# Citrate cycle (TCA cycle) - Tenericutes bacterium MZ-XQ
KEGG pathway tbz00020
Organism: Tenericutes bacterium MZ-XQ (Prokaryotes > Bacteria > Mycoplasmatota > unclassified Tenericutes)
Genes are placed on KEGG's reference pathway by orthology. The organism may not use every step.
Class: Metabolism > Carbohydrate metabolism

[Pyruvate oxidation, pyruvate => acetyl-CoA (module M00307, complete in this genome)]
(1) Pyruvate + Thiamin diphosphate => 2-(alpha-Hydroxyethyl)thiamine diphosphate. Pyruvate + Thiamin diphosphate <=> 2-(alpha-Hydroxyethyl)thiamine diphosphate + CO2 (R00014, EC 1.2.4.1). Catalysed by pyruvate dehydrogenase E1 component subunit alpha: BK011_09855; pyruvate dehydrogenase E1 component subunit beta: BK011_09850.
(2) 2-(alpha-Hydroxyethyl)thiamine diphosphate + Enzyme N6-(lipoyl)lysine <=> [Dihydrolipoyllysine-residue acetyltransferase] S-acetyldihydrolipoyllysine + Thiamin diphosphate (R03270, EC 1.2.4.1). Catalysed by pyruvate dehydrogenase E1 component subunit alpha: BK011_09855; pyruvate dehydrogenase E1 component subunit beta: BK011_09850.
(3) [Dihydrolipoyllysine-residue acetyltransferase] S-acetyldihydrolipoyllysine <=> Acetyl-CoA + Enzyme N6-(dihydrolipoyl)lysine. Acetyl-CoA + Enzyme N6-(dihydrolipoyl)lysine <=> CoA + [Dihydrolipoyllysine-residue acetyltransferase] S-acetyldihydrolipoyllysine (R02569, EC 2.3.1.12). Catalysed by pyruvate dehydrogenase E2 component (dihydrolipoyllysine-residue acetyltransferase): BK011_09845.
- Alternative to steps 1-3: Pyruvate => Acetyl-CoA. Pyruvate + CoA + NAD+ <=> Acetyl-CoA + CO2 + NADH + H+ (R00209, EC 1.2.1.104). Catalysed by pyruvate dehydrogenase E1 component subunit alpha: BK011_09855; pyruvate dehydrogenase E1 component subunit beta: BK011_09850; dihydrolipoyl dehydrogenase: BK011_09840; pyruvate dehydrogenase E2 component (dihydrolipoyllysine-residue acetyltransferase): BK011_09845. Alternatively: 2 Reduced ferredoxin + Acetyl-CoA + CO2 + 2 H+ <=> 2 Oxidized ferredoxin + Pyruvate + CoA (R01196, EC 1.2.7.1, 1.2.7.11). Catalysed by 2-oxoglutarate/2-oxoacid ferredoxin oxidoreductase subunit alpha: BK011_07570; 2-oxoglutarate/2-oxoacid ferredoxin oxidoreductase subunit beta: BK011_07565; pyruvate-ferredoxin/flavodoxin oxidoreductase: BK011_08495. Alternatively: Pyruvate + CoA + Oxidized flavodoxin <=> Acetyl-CoA + CO2 + Reduced flavodoxin (R10866, EC 1.2.8.1). Catalysed by pyruvate-ferredoxin/flavodoxin oxidoreductase: BK011_08495.
(4) Enzyme N6-(dihydrolipoyl)lysine <=> Enzyme N6-(lipoyl)lysine. Enzyme N6-(dihydrolipoyl)lysine + NAD+ <=> Enzyme N6-(lipoyl)lysine + NADH + H+ (R07618, EC 1.8.1.4). Catalysed by dihydrolipoyl dehydrogenase: BK011_09840.

[Further reactions]
- 2-Oxoglutarate <=> Succinyl-CoA. 2 Reduced ferredoxin + Succinyl-CoA + CO2 + 2 H+ <=> 2 Oxidized ferredoxin + 2-Oxoglutarate + CoA (R01197, EC 1.2.7.11, 1.2.7.3). Catalysed by 2-oxoglutarate/2-oxoacid ferredoxin oxidoreductase subunit alpha: BK011_07570; 2-oxoglutarate/2-oxoacid ferredoxin oxidoreductase subunit beta: BK011_07565; 2-oxoglutarate ferredoxin oxidoreductase subunit delta: BK011_07575; 2-oxoglutarate ferredoxin oxidoreductase subunit gamma: BK011_07560.
- Fumarate <=> (S)-Malate. (S)-Malate <=> Fumarate + H2O (R01082, EC 4.2.1.2). Catalysed by fumarate hydratase subunit alpha: BK011_00700; fumarate hydratase subunit beta: BK011_00705.
- Oxaloacetate => Phosphoenolpyruvate. GTP + Oxaloacetate <=> GDP + Phosphoenolpyruvate + CO2 (R00431, EC 4.1.1.32). Catalysed by phosphoenolpyruvate carboxykinase (GTP): BK011_03200.
- Oxaloacetate => Phosphoenolpyruvate. ITP + Oxaloacetate <=> IDP + Phosphoenolpyruvate + CO2 (R00726, EC 4.1.1.32). Catalysed by phosphoenolpyruvate carboxykinase (GTP): BK011_03200.

[Other genes on the map]
- BK011_09235: succinate--CoA ligase subunit alpha [K28649; EC 6.2.1.-]
- BK011_09240: succinate--CoA ligase [K28648; EC 6.2.1.-]

[Modules complete in this genome]
- Pyruvate oxidation, pyruvate => acetyl-CoA (M00307)
